Fatty acid degradation - Pieris brassicae (large cabbage white)
KEGG pathway pbx00071
Organism: Pieris brassicae (large cabbage white) (Eukaryotes > Animals > Insects > Lepidoptera)
The steps and any description are KEGG's general ones. This genome's genes are matched to them by orthology.
Class: Metabolism > Lipid metabolism

## beta-Oxidation (module M00087, complete in this genome)
1. Palmitoyl-CoA => trans-Hexadec-2-enoyl-CoA. Palmitoyl-CoA + FAD <=> trans-Hexadec-2-enoyl-CoA + FADH2 (R01279, EC 1.3.3.6, 1.3.8.7, 1.3.8.9). Catalysed by acyl-CoA oxidase: ACOX1 (123714067), 123714331, 123714374, 123714602, 123720434, Acox3 (123720544); acyl-CoA dehydrogenase: Mcad (123718442); very long chain acyl-CoA dehydrogenase: Acadvl (123714584).
2. trans-Hexadec-2-enoyl-CoA <=> (S)-3-Hydroxyhexadecanoyl-CoA. (S)-3-Hydroxyhexadecanoyl-CoA <=> trans-Hexadec-2-enoyl-CoA + H2O (R04738, EC 4.2.1.17). Catalysed by enoyl-CoA hydratase: Echs1 (123712590); enoyl-CoA hydratase / long-chain 3-hydroxyacyl-CoA dehydrogenase: Mtpalpha (123711906).
3. (S)-3-Hydroxyhexadecanoyl-CoA <=> 3-Oxopalmitoyl-CoA. (S)-3-Hydroxyhexadecanoyl-CoA + NAD+ <=> 3-Oxopalmitoyl-CoA + NADH + H+ (R04737, EC 1.1.1.211, 1.1.1.35). Catalysed by 3-hydroxyacyl-CoA dehydrogenase: 123713118, 3HCD (123713618); enoyl-CoA hydratase / long-chain 3-hydroxyacyl-CoA dehydrogenase: Mtpalpha.
4. 3-Oxopalmitoyl-CoA <=> Tetradecanoyl-CoA + Acetyl-CoA. Tetradecanoyl-CoA + Acetyl-CoA <=> CoA + 3-Oxopalmitoyl-CoA (R03991, EC 2.3.1.16). Catalysed by acetyl-CoA acyltransferase 2: 123714932, yip2 (123714933), 123715610; acetyl-CoA acyltransferase: Mtpbeta (123707793).
5. Tetradecanoyl-CoA => trans-Tetradec-2-enoyl-CoA. Tetradecanoyl-CoA + FAD <=> trans-Tetradec-2-enoyl-CoA + FADH2 (R03990, EC 1.3.3.6, 1.3.8.7, 1.3.8.9). Catalysed by acyl-CoA oxidase: ACOX1, 123714331, 123714374, 123714602, 123720434, Acox3; acyl-CoA dehydrogenase: Mcad; very long chain acyl-CoA dehydrogenase: Acadvl.
6. trans-Tetradec-2-enoyl-CoA <=> (S)-3-Hydroxytetradecanoyl-CoA. (S)-3-Hydroxytetradecanoyl-CoA <=> trans-Tetradec-2-enoyl-CoA + H2O (R04740, EC 4.2.1.17). Catalysed by enoyl-CoA hydratase: Echs1; enoyl-CoA hydratase / long-chain 3-hydroxyacyl-CoA dehydrogenase: Mtpalpha.
7. (S)-3-Hydroxytetradecanoyl-CoA <=> 3-Oxotetradecanoyl-CoA. (S)-3-Hydroxytetradecanoyl-CoA + NAD+ <=> 3-Oxotetradecanoyl-CoA + NADH (R04739, EC 1.1.1.211, 1.1.1.35). Catalysed by 3-hydroxyacyl-CoA dehydrogenase: 123713118, 3HCD; enoyl-CoA hydratase / long-chain 3-hydroxyacyl-CoA dehydrogenase: Mtpalpha.
8. 3-Oxotetradecanoyl-CoA <=> Lauroyl-CoA + Acetyl-CoA. Lauroyl-CoA + Acetyl-CoA <=> CoA + 3-Oxotetradecanoyl-CoA (R03858, EC 2.3.1.16). Catalysed by acetyl-CoA acyltransferase 2: 123714932, yip2, 123715610; acetyl-CoA acyltransferase: Mtpbeta.
9. Lauroyl-CoA => 2-trans-Dodecenoyl-CoA. Lauroyl-CoA + FAD <=> 2-trans-Dodecenoyl-CoA + FADH2 (R03857, EC 1.3.3.6, 1.3.8.7). Catalysed by acyl-CoA oxidase: ACOX1, 123714331, 123714374, 123714602, 123720434, Acox3; acyl-CoA dehydrogenase: Mcad.
10. 2-trans-Dodecenoyl-CoA <=> (S)-3-Hydroxydodecanoyl-CoA. (S)-3-Hydroxydodecanoyl-CoA <=> 2-trans-Dodecenoyl-CoA + H2O (R04170, EC 4.2.1.17). Catalysed by enoyl-CoA hydratase: Echs1; enoyl-CoA hydratase / long-chain 3-hydroxyacyl-CoA dehydrogenase: Mtpalpha.
11. (S)-3-Hydroxydodecanoyl-CoA <=> 3-Oxododecanoyl-CoA. (S)-3-Hydroxydodecanoyl-CoA + NAD+ <=> 3-Oxododecanoyl-CoA + NADH + H+ (R04741, EC 1.1.1.211, 1.1.1.35). Catalysed by 3-hydroxyacyl-CoA dehydrogenase: 123713118, 3HCD; enoyl-CoA hydratase / long-chain 3-hydroxyacyl-CoA dehydrogenase: Mtpalpha.
12. 3-Oxododecanoyl-CoA <=> Decanoyl-CoA + Acetyl-CoA. Decanoyl-CoA + Acetyl-CoA <=> CoA + 3-Oxododecanoyl-CoA (R04742, EC 2.3.1.16). Catalysed by acetyl-CoA acyltransferase 2: 123714932, yip2, 123715610; acetyl-CoA acyltransferase: Mtpbeta.
13. Decanoyl-CoA => trans-Dec-2-enoyl-CoA. Decanoyl-CoA + FAD <=> trans-Dec-2-enoyl-CoA + FADH2 (R04754, EC 1.3.3.6, 1.3.8.7). Catalysed by acyl-CoA oxidase: ACOX1, 123714331, 123714374, 123714602, 123720434, Acox3; acyl-CoA dehydrogenase: Mcad.
14. trans-Dec-2-enoyl-CoA <=> (S)-Hydroxydecanoyl-CoA. (S)-Hydroxydecanoyl-CoA <=> trans-Dec-2-enoyl-CoA + H2O (R04744, EC 4.2.1.17). Catalysed by enoyl-CoA hydratase: Echs1; enoyl-CoA hydratase / long-chain 3-hydroxyacyl-CoA dehydrogenase: Mtpalpha.
15. (S)-Hydroxydecanoyl-CoA <=> 3-Oxodecanoyl-CoA. (S)-Hydroxydecanoyl-CoA + NAD+ <=> 3-Oxodecanoyl-CoA + NADH + H+ (R04743, EC 1.1.1.211, 1.1.1.35). Catalysed by 3-hydroxyacyl-CoA dehydrogenase: 123713118, 3HCD; enoyl-CoA hydratase / long-chain 3-hydroxyacyl-CoA dehydrogenase: Mtpalpha.
16. 3-Oxodecanoyl-CoA <=> Octanoyl-CoA + Acetyl-CoA. Octanoyl-CoA + Acetyl-CoA <=> CoA + 3-Oxodecanoyl-CoA (R03778, EC 2.3.1.16). Catalysed by acetyl-CoA acyltransferase 2: 123714932, yip2, 123715610; acetyl-CoA acyltransferase: Mtpbeta.
17. Octanoyl-CoA => trans-Oct-2-enoyl-CoA. Octanoyl-CoA + FAD <=> trans-Oct-2-enoyl-CoA + FADH2 (R03777, EC 1.3.3.6, 1.3.8.7). Catalysed by acyl-CoA oxidase: ACOX1, 123714331, 123714374, 123714602, 123720434, Acox3; acyl-CoA dehydrogenase: Mcad.
18. trans-Oct-2-enoyl-CoA <=> (S)-3-Hydroxyoctanoyl-CoA. (S)-3-Hydroxyoctanoyl-CoA <=> trans-Oct-2-enoyl-CoA + H2O (R04746, EC 4.2.1.17). Catalysed by enoyl-CoA hydratase: Echs1; enoyl-CoA hydratase / long-chain 3-hydroxyacyl-CoA dehydrogenase: Mtpalpha.
19. (S)-3-Hydroxyoctanoyl-CoA <=> 3-Oxooctanoyl-CoA. (S)-3-Hydroxyoctanoyl-CoA + NAD+ <=> 3-Oxooctanoyl-CoA + NADH + H+ (R04745, EC 1.1.1.211, 1.1.1.35). Catalysed by 3-hydroxyacyl-CoA dehydrogenase: 123713118, 3HCD; enoyl-CoA hydratase / long-chain 3-hydroxyacyl-CoA dehydrogenase: Mtpalpha.
20. 3-Oxooctanoyl-CoA <=> Hexanoyl-CoA + Acetyl-CoA. Hexanoyl-CoA + Acetyl-CoA <=> CoA + 3-Oxooctanoyl-CoA (R04747, EC 2.3.1.16). Catalysed by acetyl-CoA acyltransferase 2: 123714932, yip2, 123715610; acetyl-CoA acyltransferase: Mtpbeta.
21. Hexanoyl-CoA => trans-Hex-2-enoyl-CoA. Hexanoyl-CoA + FAD <=> trans-Hex-2-enoyl-CoA + FADH2 (R04751, EC 1.3.3.6, 1.3.8.1, 1.3.8.5, 1.3.8.7). Catalysed by acyl-CoA oxidase: ACOX1, 123714331, 123714374, 123714602, 123720434, Acox3; butyryl-CoA dehydrogenase: Arc42 (123709679); acyl-CoA dehydrogenase: Mcad; short-chain 2-methylacyl-CoA dehydrogenase: Acade (123719968).
22. trans-Hex-2-enoyl-CoA <=> (S)-Hydroxyhexanoyl-CoA. (S)-Hydroxyhexanoyl-CoA <=> trans-Hex-2-enoyl-CoA + H2O (R04749, EC 4.2.1.17). Catalysed by enoyl-CoA hydratase: Echs1; enoyl-CoA hydratase / long-chain 3-hydroxyacyl-CoA dehydrogenase: Mtpalpha.
23. (S)-Hydroxyhexanoyl-CoA <=> 3-Oxohexanoyl-CoA. (S)-Hydroxyhexanoyl-CoA + NAD+ <=> 3-Oxohexanoyl-CoA + NADH + H+ (R04748, EC 1.1.1.211, 1.1.1.35). Catalysed by 3-hydroxyacyl-CoA dehydrogenase: 123713118, 3HCD; enoyl-CoA hydratase / long-chain 3-hydroxyacyl-CoA dehydrogenase: Mtpalpha.
24. 3-Oxohexanoyl-CoA <=> Butanoyl-CoA + Acetyl-CoA. Acetyl-CoA + Butanoyl-CoA <=> CoA + 3-Oxohexanoyl-CoA (R01177, EC 2.3.1.16, 2.3.1.9). Catalysed by acetyl-CoA C-acetyltransferase: 123710501, Acat1 (123713410); acetyl-CoA acyltransferase 2: 123714932, yip2, 123715610; acetyl-CoA acyltransferase: Mtpbeta.
25. Butanoyl-CoA => Crotonoyl-CoA. Butanoyl-CoA + FAD <=> FADH2 + Crotonoyl-CoA (R01175, EC 1.3.3.6, 1.3.8.1, 1.3.8.7). Catalysed by acyl-CoA oxidase: ACOX1, 123714331, 123714374, 123714602, 123720434, Acox3; butyryl-CoA dehydrogenase: Arc42; acyl-CoA dehydrogenase: Mcad; short-chain 2-methylacyl-CoA dehydrogenase: Acade.
26. Crotonoyl-CoA <=> (S)-3-Hydroxybutanoyl-CoA. (S)-3-Hydroxybutanoyl-CoA <=> Crotonoyl-CoA + H2O (R03026, EC 4.2.1.17). Catalysed by enoyl-CoA hydratase: Echs1; enoyl-CoA hydratase / long-chain 3-hydroxyacyl-CoA dehydrogenase: Mtpalpha.
27. (S)-3-Hydroxybutanoyl-CoA <=> Acetoacetyl-CoA. (S)-3-Hydroxybutanoyl-CoA + NAD+ <=> Acetoacetyl-CoA + NADH + H+ (R01975, EC 1.1.1.35). Catalysed by 3-hydroxyacyl-CoA dehydrogenase: 123713118, 3HCD.
28. Acetoacetyl-CoA <=> Acetyl-CoA. 2 Acetyl-CoA <=> CoA + Acetoacetyl-CoA (R00238, EC 2.3.1.16, 2.3.1.9). Catalysed by acetyl-CoA C-acetyltransferase: 123710501, Acat1; acetyl-CoA acyltransferase 2: 123714932, yip2, 123715610; acetyl-CoA acyltransferase: Mtpbeta.

## Further reactions
- Hexadecanoic acid <=> Palmitoyl-CoA. ATP + Hexadecanoic acid + CoA <=> AMP + Palmitoyl-CoA + Diphosphate (R01280, EC 6.2.1.3). Catalysed by long-chain-fatty-acid---CoA ligase: Acsl (123707696), 123712961; long-chain-fatty-acid---CoA ligase: 123716320.
- L-Palmitoylcarnitine => Palmitoyl-CoA. Palmitoyl-CoA + L-Carnitine <=> CoA + L-Palmitoylcarnitine (R01923, EC 2.3.1.21). Catalysed by carnitine O-palmitoyltransferase 1, liver isoform: whd (123718493); carnitine O-palmitoyltransferase 2: CPT2 (123717359).
- Glutaryl-CoA => Crotonoyl-CoA. Glutaryl-CoA + FAD <=> FADH2 + Crotonoyl-CoA + CO2 (R02487, EC 1.3.8.6). Catalysed by glutaryl-CoA dehydrogenase: 123710336.
- cis,cis-3,6-Dodecadienoyl-CoA <=> trans,cis-Lauro-2,6-dienoyl-CoA (R04756, EC 5.3.3.8). Catalysed by Delta3-Delta2-enoyl-CoA isomerase: 123714833; Delta3-Delta2-enoyl-CoA isomerase: Dci (123708999).
- Primary alcohol <=> Aldehyde. Primary alcohol + NAD+ <=> Aldehyde + NADH + H+ (R00623, EC 1.1.1.1). Catalysed by S-(hydroxymethyl)glutathione dehydrogenase / alcohol dehydrogenase: Fdh (123715298).
- Aldehyde <=> Fatty acid. Aldehyde + NAD+ + H2O <=> Fatty acid + NADH + H+ (R00631, EC 1.2.1.3). Catalysed by aldehyde dehydrogenase (NAD+): 123706984, 123707289, 123717174, 123717275, 123717276; aldehyde dehydrogenase family 7 member A1: Aldh7A1 (123720074).

## Modules complete in this genome
- beta-Oxidation, acyl-CoA synthesis (M00086)
- beta-Oxidation (M00087)
